One subsystem of EMBL GEMs Geoalkalibacter ferrihydriticus DSM 17813, a genome-scale metabolic model of Geoalkalibacter ferrihydriticus DSM 17813: 13 reactions and 12 genes.
The model file names no subsystems; reactions are grouped by the subsystem or pathway that their identifiers have in BiGG, VMH, KEGG or MetaCyc, so a group may be only a fragment of its pathway.

1. L-alanine dehydrogenase, EC 1.4.1.1
   L-Alanine + H2O + NAD+ -> H+ + NADH + Ammonium + Pyruvate  (cytosol)
   Genes: WP_040100118.1

2. Citramalate synthase
   Acetyl-CoA + H2O + Pyruvate -> CoA + H+ + Citramalate  (cytosol)
   Genes: WP_040098389.1

3. Citramalate dehydratase
   Citramalate <-> H2O + Citraconate  (cytosol)
   Genes: WP_040099293.1 and WP_040099295.1

4. 3-methylmalate hydratase, EC 4.2.1.35
   H2O + Citraconate <-> D-erythro-3-Methylmalate  (cytosol)
   Genes: WP_040099293.1 and WP_040099295.1

5. 3-methylmalate dehydrogenase, EC 1.1.1
   NAD+ + D-erythro-3-Methylmalate -> H+ + NADH + 2-methyl-3-oxosuccinate  (cytosol)
   Genes: WP_040099296.1

6. 2-methyl-3-oxosuccinate decarboxylation, EC 4.1.1.3
   H+ + 2-methyl-3-oxosuccinate -> 2-Oxobutanoate + CO2  (cytosol)
   Genes: none (spontaneous)

7. Carboxyspermidine dehydrogenase, EC 1.5.1.43
   L-Aspartate 4-semialdehyde + H+ + NADPH + Putrescine -> H2O + NADP+ + Carboxyspermidine  (cytosol)
   Genes: WP_040096778.1

8. Carboxynorspermidine decarboxylase, EC 4.1.1.96
   H+ + Carboxyspermidine -> CO2 + Spermidine  (cytosol)
   Genes: WP_040096776.1

9. LL-diaminopimelate aminotransferase, EC 2.6.1.83
   LL-2,6-Diaminoheptanedioate + 2-Oxoglutarate -> L-Glutamate + H+ + H2O + 2,3,4,5-Tetrahydrodipicolinate  (cytosol)
   Genes: WP_040099853.1

10. Ornithine transacetylase, EC 2.3.1.35
   N2-Acetyl-L-ornithine + L-Glutamate <-> N-Acetyl-L-glutamate + Ornithine  (cytosol)
   Genes: WP_040097813.1

11. Phenylacetate-CoA ligase (hydroxyphenylacetate), EC 6.2.1.-
   ATP + CoA + 4-Hydroxyphenylacetate -> AMP + Diphosphate + 4 Hydroxyphenylacetyl CoA C29H42N7O18P3S  (cytosol)
   Genes: WP_040095443.1 or WP_040095446.1

12. Phenylacetate-CoA ligase (indoleacetate)
   ATP + CoA + Indole 3 acetate -> AMP + Diphosphate + S-2-(indol-3-yl)acetyl-CoA  (cytosol)
   Genes: WP_040095443.1 or WP_040095446.1

13. PUTA3, EC 1.2.1.88
   L-Glutamate 5-semialdehyde + H2O + NAD+ -> L-Glutamate + 2 H+ + NADH  (cytosol)
   Genes: WP_040099547.1

Genes: WP_040099296.1, WP_040100118.1, WP_040099293.1, WP_040099295.1, WP_040098389.1, WP_040096776.1, WP_040096778.1, WP_040099853.1, WP_040097813.1, WP_040095443.1, WP_040095446.1, WP_040099547.1

Subsystem: Amino Acid Metabolism